Molybdopterin biosynthesis in Trichechus manatus latirostris

Class: Cofactor biosynthesis. Proteins placed by automatic annotation (unreviewed entries).

Member: molybdopterin synthase (EC 2.8.1.12). Genes: MOCS2 (A0A2Y9DU84)
  2 [molybdopterin-synthase sulfur-carrier protein]-C-terminal-Gly-aminoethanethioate + cyclic pyranopterin phosphate + H2O = molybdopterin + 2 [molybdopterin-synthase sulfur-carrier protein]-C-terminal Gly-Gly + 2 H(+) [RHEA:26333]
Member: molybdopterin molybdotransferase (EC 2.10.1.1); molybdopterin adenylyltransferase (EC 2.7.7.75). Genes: GPHN (A0A2Y9DB03)
  adenylyl-molybdopterin + molybdate = Mo-molybdopterin + AMP + H(+) [RHEA:35047]
  molybdopterin + ATP + H(+) = adenylyl-molybdopterin + diphosphate [RHEA:31331]
Member: molybdopterin-synthase adenylyltransferase (EC 2.7.7.80); molybdopterin synthase sulfurtransferase (EC 2.8.1.11). Genes: MOCS3 (A0A2Y9D997)
  [molybdopterin-synthase sulfur-carrier protein]-C-terminal Gly-Gly + ATP + H(+) = [molybdopterin-synthase sulfur-carrier protein]-C-terminal Gly-Gly-AMP + diphosphate [RHEA:43616]
  [molybdopterin-synthase sulfur-carrier protein]-C-terminal Gly-Gly-AMP + S-sulfanyl-L-cysteinyl-[cysteine desulfurase] + AH2 = [molybdopterin-synthase sulfur-carrier protein]-C-terminal-Gly-aminoethanethioate + L-cysteinyl-[cysteine desulfurase] + A + AMP + 2 H(+) [RHEA:48612]
Member: cyclic pyranopterin monophosphate synthase (EC 4.6.1.17); GTP 3',8-cyclase (EC 4.1.99.22). Genes: MOCS1 (A0A2Y9R910)
  (8S)-3',8-cyclo-7,8-dihydroguanosine 5'-triphosphate = cyclic pyranopterin phosphate + diphosphate [RHEA:49580]
  GTP + AH2 + S-adenosyl-L-methionine = (8S)-3',8-cyclo-7,8-dihydroguanosine 5'-triphosphate + 5'-deoxyadenosine + L-methionine + A + H(+) [RHEA:49576]
